One subsystem of EMBL GEMs Mycoplasma pulmonis UAB CTIP, a genome-scale metabolic model of Mycoplasma pulmonis UAB CTIP: 13 reactions.
The model file names no subsystems; reactions are grouped by the subsystem or pathway that their identifiers have in BiGG, VMH, KEGG or MetaCyc, so a group may be only a fragment of its pathway.

1. Acetyl-CoA acyltransferase (hexadecanoyl-CoA), (r)
   3-Oxooctadecanoyl-CoA + CoA ⇌ Acetyl-CoA + Palmitoyl-CoA (n-C16:0CoA)  (cytosol)

2. Acetyl-CoA C-acetyltransferase, EC 2.3.1.9
   2 Acetyl-CoA ⇌ Acetoacetyl-CoA + CoA  (cytosol)

3. Acetyl-CoA C-acyltransferase (tetradecanoyl-CoA) (r), EC 2.3.1.9
   Acetyl-CoA + Tetradecanoyl-CoA (n-C14:0CoA) ⇌ 3-Oxohexadecanoyl-CoA + CoA  (cytosol)

4. 3-hydroxyacyl-CoA dehydrogenase (3-oxohexadecanoyl-CoA), EC 1.1.1.35
   3-Oxohexadecanoyl-CoA + H+ + NADH ⇌ (S)-3-Hydroxyhexadecanoyl-CoA + NAD+  (cytosol)

5. 3-hydroxyacyl-CoA dehydratase (3-hydroxyhexadecanoyl-CoA), EC 4.2.1.74
   (S)-3-Hydroxyhexadecanoyl-CoA ⇌ H2O + Trans-Hexadec-2-enoyl-CoA  (cytosol)

6. 3-cis-2-trans-enoyl-CoA isomerase, EC 5.3.3.8
   Hexadecenoyl-CoA (n-C16:1CoA) ⇌ Trans-Hexadec-2-enoyl-CoA  (cytosol)

7. Acetyl-CoA carboxylase, EC 6.4.1.2
   Acetyl-CoA + ATP + Bicarbonate → ADP + H+ + Malonyl-CoA + Phosphate  (cytosol)

8. Malonyl-CoA-ACP transacylase, EC 2.3.1.86
   Acyl carrier protein + Malonyl-CoA ⇌ CoA + Malonyl-[acyl-carrier protein]  (cytosol)

9. Fatty acid biosynthesis (n-C12:0)
   Acetoacetyl-ACP + 14 H+ + 4 Malonyl-[acyl-carrier protein] + 10 NADPH → 4 Acyl carrier protein + 4 CO2 + Dodecanoyl-ACP (n-C12:0ACP) + 5 H2O + 10 NADP+  (cytosol)

10. Beta-ketoacyl-ACP synthase (2), EC 2.3.1.180
   Acetyl-CoA + H+ + Malonyl-[acyl-carrier protein] → Acetoacetyl-ACP + CO2 + CoA  (cytosol)

11. 3-cis-2-trans-enoyl-CoA isomerase, EC 5.3.3.8
   Octadecenoyl-CoA (n-C18:1CoA) ⇌ Trans-Octadec-2-enoyl-CoA  (cytosol)

12. 3-hydroxyacyl-CoA dehydratase (3-hydroxyoctadecanoyl-CoA), EC 4.2.1.134
   (S)-3-Hydroxyoctadecanoyl-CoA ⇌ H2O + Trans-Octadec-2-enoyl-CoA  (cytosol)

13. 3-hydroxyacyl-CoA dehydrogenase (3-oxooctadecanoyl-CoA), peroxisomal, EC 1.1.1.35
   3-Oxooctadecanoyl-CoA + H+ + NADH ⇌ (S)-3-Hydroxyoctadecanoyl-CoA + NAD+  (cytosol)

Subsystem: Membrane Lipid Metabolism